# Acarbose and validamycin biosynthesis - Stenotrophomonas indicatrix
KEGG pathway sinc00525
Organism: Stenotrophomonas indicatrix (Prokaryotes > Bacteria > other Gammaproteobacteria > Stenotrophomonas)
Projected from a reference pathway through KEGG orthologs, so not all of it need apply to this organism.
Class: Metabolism > Biosynthesis of other secondary metabolites

Reactions
- D-Glucose 1-phosphate => dTDP-glucose. dTTP + D-Glucose 1-phosphate <=> Diphosphate + dTDP-glucose (R02328, EC 2.7.7.24). Catalysed by glucose-1-phosphate thymidylyltransferase: rfbA (DAIF1_05740).
- dTDP-glucose => dTDP-4-oxo-6-deoxy-D-glucose. dTDP-glucose <=> dTDP-4-oxo-6-deoxy-D-glucose + H2O (R06513, EC 4.2.1.46). Catalysed by dTDP-glucose 4,6-dehydratase: rfbB (DAIF1_05730).
